A KEGG organism pathway
Organism: Corynebacterium freiburgense (Prokaryotes > Bacteria > Actinomycetota > Corynebacterium)
Projected from a reference pathway through KEGG orthologs, so not all of it need apply to this organism.

[Genes]
- pdg (CFREI_00810): Ultraviolet N-glycosylase/AP lyase [K10773; EC 3.2.2.-, 4.2.99.18]
- ung (CFREI_05930): Uracil-DNA glycosylase [K03648; EC 3.2.2.27]
- mutY (CFREI_12015): A/G-specific adenine glycosylase [K03575; EC 3.2.2.31]
- CFREI_00210: 3-methyladenine DNA glycosylase [K03652; EC 3.2.2.21]
- fpg1 (CFREI_08920): Formamidopyrimidine-DNA glycosylase 1 [K10563; EC 3.2.2.23, 4.2.99.18]
- nei2 (CFREI_13495): Endonuclease 8 1 [K10563; EC 3.2.2.23, 4.2.99.18]
- nei1 (CFREI_03785): Endonuclease 8 1 [K05522; EC 3.2.2.-, 4.2.99.18]
- alkA (CFREI_01190): DNA-3-methyladenine glycosylase 2 [K13529; EC 3.2.2.21]
- tag (CFREI_00260): DNA-3-methyladenine glycosylase 1 [K01246; EC 3.2.2.20]
- exoA (CFREI_02550): Exodeoxyribonuclease [K01142; EC 3.1.11.2]
- xthA (CFREI_12355): Exodeoxyribonuclease III [K01142; EC 3.1.11.2]
- polA (CFREI_06030): DNA polymerase I [K02335; EC 2.7.7.7]
- ligA (CFREI_05515): DNA ligase [K01972; EC 6.5.1.2]

Name of this pathway: Base excision repair - Corynebacterium freiburgense
KEGG pathway cfg03410
Class: Genetic Information Processing > Replication and repair
